Amino sugar and nucleotide sugar metabolism - Eubacterium sulci
KEGG pathway euu00520
Organism: Eubacterium sulci (Prokaryotes > Bacteria > Clostridia > unclassified Anaerovoracaceae)
Derived from the reference map by orthology, which does not show that the pathway is active here.
Class: Metabolism > Glycan biosynthesis and metabolism

UDP-MurNAc biosynthesis, Fru-6P => UDP-MurNAc (module M00995, partly present)
Step 1: D-Fructose 6-phosphate => D-Glucosamine 6-phosphate. L-Glutamine + D-Fructose 6-phosphate <=> L-Glutamate + D-Glucosamine 6-phosphate (R00768, EC 2.6.1.16). Catalysed by glutamine---fructose-6-phosphate transaminase (isomerizing): ADJ67_02220.
Step 2: D-Glucosamine 6-phosphate <=> alpha-D-Glucosamine 1-phosphate. alpha-D-Glucosamine 1-phosphate <=> D-Glucosamine 6-phosphate (R02060, EC 5.4.2.10). Catalysed by phosphoglucosamine mutase: ADJ67_02215.
Step 3: alpha-D-Glucosamine 1-phosphate => N-Acetyl-alpha-D-glucosamine 1-phosphate. Reaction R05332. No gene is listed for this step.
Step 4: N-Acetyl-alpha-D-glucosamine 1-phosphate => UDP-N-acetyl-alpha-D-glucosamine. Reaction R00416. No gene is listed for this step.
Step 5: UDP-N-acetyl-alpha-D-glucosamine => UDP-N-acetyl-3-(1-carboxyvinyl)-D-glucosamine. Phosphoenolpyruvate + UDP-N-acetyl-alpha-D-glucosamine <=> UDP-N-acetyl-3-(1-carboxyvinyl)-D-glucosamine + Orthophosphate (R00660, EC 2.5.1.7). Catalysed by UDP-N-acetylglucosamine 1-carboxyvinyltransferase: ADJ67_07325.
Step 6: UDP-N-acetyl-3-(1-carboxyvinyl)-D-glucosamine => UDP-N-acetylmuramate. UDP-N-acetylmuramate + NAD+ <=> UDP-N-acetyl-3-(1-carboxyvinyl)-D-glucosamine + NADH + H+ (R03191, EC 1.3.1.98). Catalysed by UDP-N-acetylmuramate dehydrogenase: ADJ67_07225. Alternatively: UDP-N-acetylmuramate + NADP+ <=> UDP-N-acetyl-3-(1-carboxyvinyl)-D-glucosamine + NADPH + H+ (R03192, EC 1.3.1.98). Catalysed by UDP-N-acetylmuramate dehydrogenase: ADJ67_07225.

Further reactions
  alpha-D-Glucose 6-phosphate <=> D-Glucose 1-phosphate. D-Glucose 1-phosphate <=> alpha-D-Glucose 6-phosphate (R00959, EC 5.4.2.2). Catalysed by phosphoglucomutase: ADJ67_04305.

Other genes on the map
  ADJ67_02495: UDP-N-acetyl-D-glucosamine dehydrogenase [K13015; EC 1.1.1.136]
  ADJ67_02465: oxidoreductase [K13020; EC 1.1.1.335]
  ADJ67_02525: aminotransferase DegT [K13017; EC 2.6.1.98]
